nonaprenyl diphosphate biosynthesis I

Organism: Quercus lobata
Source: ValleyoakCyc enzyme list, placed on PMN pathways by enzyme name (computationally predicted pathway/genome database)

Reactions in order:
1. geranyl diphosphate + 7 3-methylbut-3-en-1-yl diphosphate => all-trans-nonaprenyl diphosphate + 7 diphosphate (EC 2.5.1.84; TRANS-OCTAPRENYLTRANSTRANSFERASE-RXN)
   enzyme: solanesyl diphosphate synthase, encoded by QL08P027904

Genes (1): QL08P027904

Identifier: PWY-5805
Synonyms: solanesyl diphosphate biosynthesis; solanesyl pyrophosphate biosynthesis
Pathway class: All-trans Polyprenyl Diphosphate Biosynthesis
Part of: superpathway of plastoquinol biosynthesis
Linked pathways: all-trans-nonaprenyl diphosphate -> demethylmenaquinol-9 biosynthesis; all-trans-nonaprenyl diphosphate -> demethylmenaquinol-9 biosynthesis
Evidence in the reference record: experimental

Summary (from the reference record of this pathway):
Summary from MetaCyc: Isoprenoids are among the most diverse and widely distributed natural compounds. They include both essential products (sterols, quinones, prenylated proteins, chlorophylls) and secondary metabolites (plant terpenoids and hormones) [PMID 15024605]. In this pathway geranyl diphosphate and multiple units of isopentenyl diphosphate (IPP) undergo a series of polymerizations to form a polyisoprenoid chain of nine units, known as all-trans-nonaprenyl diphosphate or solanesyl diphosphate. The sequential addition of isoprenyl units to geranyl diphosphate is performed by polyprenyl diphosphate synthase enzymes such as the Rhodobacter capsulatus enzyme solanesyl diphosphate synthase. Isoprenoid units are added to a maximal length that is determined by the specific enzyme. Most organisms generate polyprenyl chains of predominantly one length. Once completed, the polyprenyl chain is incorporated into other molecules, such as quinones. On the other hand, the enzyme that attaches the polyprenyl chain to the quinone precursor molecule does not have a preference towards a particular length. Thus, the length of the polyprenyl chain in the mature quinone molecule is determined by the predominant polyprenyl diphosphate synthase enzyme of the organism. Quinones with nine isoprenyl units in the side chains are very common. They are the predominant form of plastoquinones, found in green plants and cyanobacteria, and are the major quinones in some large Gram-negative and Gram-positive genera, including the Pseudomonads and the Streptococci. For a review detailing the distribution of polyprenyl chain length in different bacteria, see [PMID 7022156]. Nine-isoprenyl quinones are also found in many animals, including the rat.
